One subsystem of Path2Models BMID000000141402, a genome-scale metabolic model of Burkholderia sp. (strain 383): 12 reactions and 14 genes.
The model assigns no subsystems; reactions are grouped by the KEGG pathway of their KEGG reaction, so a group may be only a fragment of its pathway. Arrows are two-way because the pipeline did not curate directions.

1. Estradiol-17beta:NAD+ 17-oxidoreductase, EC 1.1.1.51, 1.1.1.62
   H(+) + NADH(2-) + estrone <=> 17beta-estradiol + NAD(+)  (intracellular)
   Genes: Bcep18194_B1514

2. Estradiol-17beta:NADP+ 17-oxidoreductase, EC 1.1.1.51, 1.1.1.62
   H(+) + estrone + NADPH <=> 17beta-estradiol + NADP(+)  (intracellular)
   Genes: Bcep18194_B1514 or MetaCyc_GHLS_4080_MONOMER or MetaCyc_GHLS_4563_MONOMER or MetaCyc_GHLS_4595_MONOMER or MetaCyc_GHLS_4596_MONOMER or MetaCyc_GHLS_5125_MONOMER or MetaCyc_GHLS_712_MONOMER or MetaCyc_GHLS_2699_MONOMER

3. 19-oxotestosterone,reduced-flavoprotein:oxygen oxidoreductase (aromatizing, formate-forming), EC 1.14.14.1
   H2O + an oxidized flavoprotein + 17beta-estradiol + formate <=> a reduced flavoprotein + 19-oxo-testosterone + dioxygen  (intracellular)
   Genes: MetaCyc_GHLS_4194_MONOMER or MetaCyc_GHLS_5108_MONOMER or MetaCyc_GHLS_6887_MONOMER

4. 19-oxoandrostenedione,reduced-flavoprotein:oxygen oxidoreductase (aromatizing, formate-forming), EC 1.14.14.1
   H2O + an oxidized flavoprotein + estrone + formate <=> a reduced flavoprotein + 3,17-dioxoandrost-4-en-19-al + dioxygen  (intracellular)
   Genes: MetaCyc_GHLS_4194_MONOMER or MetaCyc_GHLS_5108_MONOMER or MetaCyc_GHLS_6887_MONOMER

5. 19-hydroxyandrostenedione,reduced-flavoprotein:oxygen 19-oxidoreductase, EC 1.14.14.1
   2 H2O + an oxidized flavoprotein + 3,17-dioxoandrost-4-en-19-al <=> a reduced flavoprotein + dioxygen + 19-hydroxyandrost-4-ene-3,17-dione  (intracellular)
   Genes: MetaCyc_GHLS_4194_MONOMER or MetaCyc_GHLS_5108_MONOMER or MetaCyc_GHLS_6887_MONOMER

6. 19-hydroxytestosterone,reduced-flavoprotein:oxygen 19-oxidoreductase, EC 1.14.14.1
   2 H2O + an oxidized flavoprotein + 19-oxo-testosterone <=> a reduced flavoprotein + 19-hydroxytestosterone + dioxygen  (intracellular)
   Genes: MetaCyc_GHLS_4194_MONOMER or MetaCyc_GHLS_5108_MONOMER or MetaCyc_GHLS_6887_MONOMER

7. androstenedione,reduced-flavoprotein:oxygen 19-oxidoreductase, EC 1.14.14.1
   H2O + an oxidized flavoprotein + 19-hydroxyandrost-4-ene-3,17-dione <=> a reduced flavoprotein + androstenedione + dioxygen  (intracellular)
   Genes: MetaCyc_GHLS_4194_MONOMER or MetaCyc_GHLS_5108_MONOMER or MetaCyc_GHLS_6887_MONOMER

8. testosterone,reduced-flavoprotein:oxygen 19-oxidoreductase, EC 1.14.14.1
   H2O + an oxidized flavoprotein + 19-hydroxytestosterone <=> a reduced flavoprotein + testosterone + dioxygen  (intracellular)
   Genes: MetaCyc_GHLS_4194_MONOMER or MetaCyc_GHLS_5108_MONOMER or MetaCyc_GHLS_6887_MONOMER

9. Testosterone:NAD+ 17-oxidoreductase, EC 1.1.1.239, 1.1.1.51, 1.1.1.62, 1.1.1.63
   H(+) + NADH(2-) + androstenedione <=> testosterone + NAD(+)  (intracellular)
   Genes: Bcep18194_B1514

10. Pregnanediol:NAD+ oxidoreductase, EC 1.1.1.53
   H(+) + NADH(2-) + 3beta-hydroxy-5beta-pregnan-20-one <=> Pregnanediol + NAD(+)  (intracellular)
   Genes: Bcep18194_B1012 or Bcep18194_B1510

11. Testosterone:NADP+ 17-oxidoreductase, EC 1.1.1.239, 1.1.1.51, 1.1.1.62, 1.1.1.63, 1.1.1.64
   H(+) + androstenedione + NADPH <=> testosterone + NADP(+)  (intracellular)
   Genes: Bcep18194_B1514 or MetaCyc_GHLS_4933_MONOMER

12. Androsterone:NADP+ oxidoreductase, EC 1.1.1.209, 1.1.1.213, 1.1.1.50
   H(+) + 5alpha-androstane-3,17-dione + NADPH <=> NADP(+) + androsterone  (intracellular)

Subsystem: Steroid hormone biosynthesis